# Penicillin and cephalosporin biosynthesis - Kwoniella shandongensis
KEGG pathway ksn00311
Organism: Kwoniella shandongensis (Eukaryotes > Fungi > Basidiomycetes > Tremellomycetes)
Genes are placed on KEGG's reference pathway by orthology. The organism may not use every step.
Only part of this genome's gene assignments is listed here.
Class: Metabolism > Biosynthesis of other secondary metabolites

Penicillins (Penams) and cephalosporins (cephems) are beta-lactam antibiotics containing 6-aminopenicillanate (6-APA) and 7-aminocephalosporanate (7-ACA) nuclei, respectively. 6-APA and 7-ACA are key intermediates for a variety of semisynthetic penicillin and cephalosporin derivatives. Penicillins are produced only by fungi, while cephalosporins (including cephamycins) are produced by fungi and bacteria. Both antibiotics are synthesized from L-2-aminoadipate, L-cysteine and L-valine through a common pathway. It starts with the condensation of these three amino acids by the non-ribosomal peptide synthetase to form the tripeptide delta-(L-2-aminoadipyl)-L-cysteinyl-D-valine (ACV). The linear ACV tripeptide is then converted to bicyclic isopenicillin N by isopenicillin N synthase, in which the beta-lactam ring is formed. Isopenicillin N is the branch point of penicillin and cephalosporin pathways.

Reactions
  Cephalosporin C => (7R)-7-(5-Carboxy-5-oxopentanoyl)aminocephalosporinate. Cephalosporin C + H2O + Oxygen <=> (7R)-7-(5-Carboxy-5-oxopentanoyl)aminocephalosporinate + Ammonia + Hydrogen peroxide (R07400, EC 1.4.3.3). Catalysed by D-amino-acid oxidase: CI109_104507 (43592083).
